Receptor: GHSR
Organism: Macaca mulatta

Ligands in cell-cell communication lists:
- CORT: listed by ConnectomeDB2025; inferred from the human pair; PMID 11227737
- GHRH: listed by ConnectomeDB2025; inferred from the human pair; PMID 19088192
- GHRL: listed by ConnectomeDB2025; inferred from the human pair; PMID 10604470, 11227737, 11314756, 12907757, 15905359, 21402696
- LEAP2 (Liver-expressed antimicrobial peptide 2): listed by ConnectomeDB2025; inferred from the human pair; PMID 29233536